A KEGG organism pathway
Organism: Bacteriovorax sp. As-1
Genes are placed on KEGG's reference pathway by orthology. The organism may not use every step.
Only part of this genome's gene assignments is listed here.

[Reaction sequence 1 (genes listed for only part of it)]
(1) L-Methionine => S-Adenosyl-L-methionine. Orthophosphate + Diphosphate + S-Adenosyl-L-methionine <=> ATP + L-Methionine + H2O (R00177, EC 2.5.1.6). Catalysed by S-adenosylmethionine synthetase: metK (ACN20O_10575).
(2) S-Adenosyl-L-methionine => S-Adenosyl-L-homocysteine. Reaction R04858.
(3) S-Adenosyl-L-homocysteine => L-Homocysteine. Reaction R00192.
(4) L-Serine + L-Homocysteine => L-Cystathionine. L-Serine + L-Homocysteine <=> L-Cystathionine + H2O (R01290, EC 4.2.1.22). Catalysed by cystathionine beta-synthase: ACN20O_05470.

[Further reactions]
  Tetrahydrofolate <=> 5,10-Methylenetetrahydrofolate. [Protein]-S8-aminomethyldihydrolipoyllysine + Tetrahydrofolate <=> Dihydrolipoylprotein + 5,10-Methylenetetrahydrofolate + Ammonia (R04125, EC 2.1.2.10). Catalysed by glycine cleavage system T protein (aminomethyltransferase): gcvT (ACN20O_07500).
  5,10-Methenyltetrahydrofolate => Folinic acid. Folinic acid <=> 5,10-Methenyltetrahydrofolate + H2O (R02300, EC 2.1.2.10). Catalysed by glycine cleavage system T protein (aminomethyltransferase): gcvT.

[Other genes on the map]
  lpdA (ACN20O_01610): dihydrolipoyl dehydrogenase [K00382; EC 1.8.1.4]
  lpdA (ACN20O_02900): dihydrolipoyl dehydrogenase [K00382; EC 1.8.1.4]

The pathway described above: One carbon pool by folate - Bacteriovorax sp. As-1
KEGG pathway bavx00670
Class: Metabolism > Metabolism of cofactors and vitamins
